Organism: Hymenobacter crusticola. Proteins placed by automatic annotation (unreviewed entries).

Sub-pathway: L-glutamate from L-proline
Step 2 of 2: L-glutamate gamma-semialdehyde dehydrogenase (EC 1.2.1.88). Genes: BXP70_12730 (A0A243WDS8)
  L-glutamate 5-semialdehyde + NAD(+) + H2O = L-glutamate + NADH + 2 H(+) [RHEA:30235]

Pathway: L-proline degradation into L-glutamate (amino-acid degradation) in Hymenobacter crusticola.
